EMBL GEMs Rhodanobacter denitrificans 2APBS1: Anaplerotic Reactions
Organism: Rhodanobacter denitrificans 2APBS1
7 reactions and 7 genes.
The model file names no subsystems; reactions are grouped by the subsystem or pathway that their identifiers have in BiGG, VMH, KEGG or MetaCyc, so a group may be only a fragment of its pathway.

- Isocitrate → Glyoxylate + Succinate in the cytosol. Isocitrate lyase (EC 4.1.3.1), encoded by WP_015448936.1.
- Acetyl-CoA + Glyoxylate + H2O → Coenzyme A + H+ + L-Malate in the cytosol. Malate synthase (EC 2.3.3.9), encoded by WP_015448935.1.
- L-Malate + Nicotinamide adenine dinucleotide phosphate → CO2 + Nicotinamide adenine dinucleotide phosphate - reduced + Pyruvate in the cytosol. Malic enzyme (NADP) (EC 1.1.1.40), encoded by WP_015448846.1.
- H2O + Diphosphate → H+ + 2 Phosphate in the cytosol. Inorganic diphosphatase (EC 3.6.1.1), encoded by WP_007514201.1 or WP_015448014.1.
- H2O + Inorganic triphosphate → H+ + Phosphate + Diphosphate in the cytosol. Inorganic triphosphatase (EC 3.6.1.25), encoded by WP_015448014.1.
- CO2 + H2O + Phosphoenolpyruvate → H+ + Oxaloacetate + Phosphate in the cytosol. Phosphoenolpyruvate carboxylase (EC 4.1.1.31), encoded by WP_007509388.1.
- ATP + Oxaloacetate → ADP + CO2 + Phosphoenolpyruvate in the cytosol. Phosphoenolpyruvate carboxykinase (EC 4.1.1.49), encoded by WP_015446819.1.

Genes: WP_015448936.1, WP_015448935.1, WP_015448846.1, WP_007514201.1, WP_015448014.1, WP_007509388.1, WP_015446819.1